Organism: Catenovulum agarivorans DS-2. Proteins placed by automatic annotation (unreviewed entries).

Sub-pathway: adenosylcobalamin from cob(II)yrinate a,c-diamide
Step 2 of 7: corrinoid adenosyltransferase (EC 2.5.1.17). Genes: DS2_04140 (W7QU15)
  2 cob(II)alamin + reduced [electron-transfer flavoprotein] + 2 ATP = 2 adenosylcob(III)alamin + 2 triphosphate + oxidized [electron-transfer flavoprotein] + 3 H(+) [RHEA:28671]
  2 cob(II)yrinate a,c diamide + reduced [electron-transfer flavoprotein] + 2 ATP = 2 adenosylcob(III)yrinate a,c-diamide + 2 triphosphate + oxidized [electron-transfer flavoprotein] + 3 H(+) [RHEA:11528]
Step 5 of 7: adenosylcobinamide-phosphate guanylyltransferase (EC 2.7.7.62); adenosylcobinamide kinase (EC 2.7.1.156). Genes: cobU (DS2_04155, W7QHH5)
  adenosylcob(III)inamide phosphate + GTP + H(+) = adenosylcob(III)inamide-GDP + diphosphate [RHEA:22712]
  adenosylcob(III)inamide + ATP = adenosylcob(III)inamide phosphate + ADP + H(+) [RHEA:15769]
  adenosylcob(III)inamide + GTP = adenosylcob(III)inamide phosphate + GDP + H(+) [RHEA:15765]
Step 7 of 7: adenosylcobinamide-GDP ribazoletransferase (EC 2.7.8.26). Genes: cobS (DS2_04160, W7QQR4)
  alpha-ribazole 5'-phosphate + adenosylcob(III)inamide-GDP = adenosylcob(III)alamin 5'-phosphate + GMP + H(+) [RHEA:23560]
  alpha-ribazole + adenosylcob(III)inamide-GDP = adenosylcob(III)alamin + GMP + H(+) [RHEA:16049]

Sub-pathway: precorrin-2 from uroporphyrinogen III
Step 1 of 1: uroporphyrinogen-III C-methyltransferase (EC 2.1.1.107); precorrin-2 dehydrogenase (EC 1.3.1.76); sirohydrochlorin ferrochelatase (EC 4.99.1.4). Genes: cysG (DS2_08168, W7QET1)
  uroporphyrinogen III + 2 S-adenosyl-L-methionine = precorrin-2 + 2 S-adenosyl-L-homocysteine + H(+) [RHEA:32459]
  precorrin-2 + NAD(+) = sirohydrochlorin + NADH + 2 H(+) [RHEA:15613]
  siroheme + 2 H(+) = sirohydrochlorin + Fe(2+) [RHEA:24360]

Not placed at a step:
Other members. Genes: cobQ (DS2_04145, W7QEM0), DS2_01818 (W7QVX2)

Pathway: adenosylcobalamin biosynthesis (cofactor biosynthesis) in Catenovulum agarivorans DS-2.
